Organism: Photorhabdus khanii NC19. Proteins placed by automatic annotation (unreviewed entries).

Member: UDP-N-acetylglucosamine--undecaprenyl-phosphate N-acetylglucosaminephosphotransferase (EC 2.7.8.33). Genes: wecA (PTE_01438, W3VA27)
  di-trans,octa-cis-undecaprenyl phosphate + UDP-N-acetyl-alpha-D-glucosamine = N-acetyl-alpha-D-glucosaminyl-di-trans,octa-cis-undecaprenyl diphosphate + UMP [RHEA:28090]

Pathway: LPS O-antigen biosynthesis (bacterial outer membrane biogenesis) in Photorhabdus khanii NC19.
